MapMan bin: Solute transport > carrier-mediated transport > MPC pyruvate carrier complex > component MPC1
Species: Oryza brachyantha
Database: MapMan bin assignment (PLAZA 5.0)
Identifier: 24.2.22.1
Parent bin: Solute transport > carrier-mediated transport > MPC pyruvate carrier complex

Genes assigned to this bin (2):
- LOC102704167 (mitochondrial pyruvate carrier 1-like)
- LOC102701574 (mitochondrial pyruvate carrier 1-like)
